Thiamine metabolism - Loa loa (eye worm)
KEGG pathway loa00730
Organism: Loa loa (eye worm) (Eukaryotes > Animals > other Ecdysozoa > Nematodes)
The steps and any description are KEGG's general ones. This genome's genes are matched to them by orthology.
Class: Metabolism > Metabolism of cofactors and vitamins

Reactions:
* Thiamin monophosphate => Thiamine. Thiamin monophosphate + H2O <=> Thiamine + Orthophosphate (R02135, EC 3.1.3.2). Catalysed by low molecular weight phosphotyrosine protein phosphatase: LOAG_09034.
* Thiamine => Thiamin diphosphate. ATP + Thiamine <=> AMP + Thiamin diphosphate (R00619, EC 2.7.6.2). Catalysed by thiamine pyrophosphokinase: LOAG_11448.
* Thiamin diphosphate => Thiamin triphosphate. Thiamin diphosphate + ADP <=> Thiamin triphosphate + AMP (R11319, EC 2.7.4.3). Catalysed by adenylate kinase: LOAG_13717.
* [Enzyme]-cysteine + L-Cysteine => [Enzyme]-S-sulfanylcysteine. [Enzyme]-cysteine + L-Cysteine <=> [Enzyme]-S-sulfanylcysteine + L-Alanine (R07460, EC 2.8.1.7). Catalysed by cysteine desulfurase: LOAG_03080.
